Organism: Ramlibacter tataouinensis. Proteins placed by automatic annotation (unreviewed entries).

Sub-pathway: dimethylallyl diphosphate from (2E)-4-hydroxy-3-methylbutenyl diphosphate
Step 1 of 1: 4-hydroxy-3-methylbut-2-enyl diphosphate reductase (EC 1.17.7.4). Genes: ispH (UC35_17000, A0A127JWD0)
  dimethylallyl diphosphate + 2 oxidized [2Fe-2S]-[ferredoxin] + H2O = (2E)-4-hydroxy-3-methylbut-2-enyl diphosphate + 2 reduced [2Fe-2S]-[ferredoxin] + 2 H(+) [RHEA:24825]
  isopentenyl diphosphate + 2 oxidized [2Fe-2S]-[ferredoxin] + H2O = (2E)-4-hydroxy-3-methylbut-2-enyl diphosphate + 2 reduced [2Fe-2S]-[ferredoxin] + 2 H(+) [RHEA:24488]

Pathway: dimethylallyl diphosphate biosynthesis (isoprenoid biosynthesis) in Ramlibacter tataouinensis.
